# MIRBASE_MIR8766

Organism: Gossypium raimondii
Source: PlantGSEA

Predicted targets of miR8766

Genes (22):
Gorai.010G021900 Gorai.013G250700 Gorai.012G065600 Gorai.004G239100 Gorai.006G089400 Gorai.009G040700 Gorai.013G237800 Gorai.006G089300 Gorai.006G160800 Gorai.012G076600 Gorai.003G150800 Gorai.010G108100 Gorai.002G228000 Gorai.005G265900 Gorai.005G176600 Gorai.001G137900 Gorai.009G059700 Gorai.007G152600 Gorai.003G038000 Gorai.008G004600 Gorai.005G251800 Gorai.008G279900
